Organism: Micromonospora olivasterospora. Proteins placed by automatic annotation (unreviewed entries).

Sub-pathway: 5-phospho-alpha-D-ribose 1-diphosphate from D-ribose 5-phosphate (route I)
Step 1 of 1: ribose-phosphate diphosphokinase (EC 2.7.6.1). Genes: prs (JD77_03271, A0A562IB68)
  D-ribose 5-phosphate + ATP = 5-phospho-alpha-D-ribose 1-diphosphate + AMP + H(+) [RHEA:15609]

Pathway: 5-phospho-alpha-D-ribose 1-diphosphate biosynthesis (metabolic intermediate biosynthesis) in Micromonospora olivasterospora.
